Pentose phosphate pathway in Mitosporidium daphniae

Class: Carbohydrate degradation. Proteins placed by automatic annotation (unreviewed entries).

Sub-pathway: D-ribose 5-phosphate from D-ribulose 5-phosphate (non-oxidative stage)
Step 1 of 1: ribose-5-phosphate isomerase (EC 5.3.1.6). Genes: DI09_6p300 (A0A098VRW2)
  aldehydo-D-ribose 5-phosphate = D-ribulose 5-phosphate [RHEA:14657]

Sub-pathway: D-glyceraldehyde 3-phosphate and beta-D-fructose 6-phosphate from D-ribose 5-phosphate and D-xylulose 5-phosphate (non-oxidative stage)
Step 2 of 3: transaldolase (EC 2.2.1.2). Genes: DI09_76p100 (A0A098VRJ3)
  D-sedoheptulose 7-phosphate + D-glyceraldehyde 3-phosphate = D-erythrose 4-phosphate + beta-D-fructose 6-phosphate [RHEA:17053]

Sub-pathway: D-ribulose 5-phosphate from D-glucose 6-phosphate (oxidative stage)
Step 3 of 3: phosphogluconate dehydrogenase (NADP(+)-dependent, decarboxylating) (EC 1.1.1.44). Genes: DI09_44p100 (A0A098VTQ2)
  6-phospho-D-gluconate + NADP(+) = D-ribulose 5-phosphate + CO2 + NADPH [RHEA:10116]

Sub-pathway: D-xylulose 5-phosphate from D-ribulose 5-phosphate (non-oxidative stage)
Step 1 of 1: ribulose-phosphate 3-epimerase (EC 5.1.3.1). Genes: DI09_23p210 (A0A098VW48)
  D-ribulose 5-phosphate = D-xylulose 5-phosphate [RHEA:13677]

Not placed at a step:
Other members. Genes: DI09_43p100 (A0A098VQ66)
